Amino sugar and nucleotide sugar metabolism - Polaribacter reichenbachii
KEGG pathway prn00520
Organism: Polaribacter reichenbachii (Prokaryotes > Bacteria > Bacteroidota > Polaribacter)
The steps and any description are KEGG's general ones. This genome's genes are matched to them by orthology.
Only part of this genome's gene assignments is listed here.
Class: Metabolism > Glycan biosynthesis and metabolism

UDP-Gal biosynthesis, Gal => UDP-Gal (module M00554, complete in this genome):
(1) alpha-D-Galactose => alpha-D-Galactose 1-phosphate. ATP + alpha-D-Galactose <=> ADP + alpha-D-Galactose 1-phosphate (R01092, EC 2.7.1.6). Catalysed by galactokinase: BW723_08880, BW723_17155.
(2) alpha-D-Galactose 1-phosphate <=> UDP-alpha-D-galactose. UDP-glucose + alpha-D-Galactose 1-phosphate <=> D-Glucose 1-phosphate + UDP-alpha-D-galactose (R00955, EC 2.7.7.12). Catalysed by UDPglucose--hexose-1-phosphate uridylyltransferase: BW723_08885.

UDP-MurNAc biosynthesis, Fru-6P => UDP-MurNAc (module M00995, partly present):
(1) D-Fructose 6-phosphate => D-Glucosamine 6-phosphate. L-Glutamine + D-Fructose 6-phosphate <=> L-Glutamate + D-Glucosamine 6-phosphate (R00768, EC 2.6.1.16). Catalysed by glutamine---fructose-6-phosphate transaminase (isomerizing): BW723_04635.
(2) D-Glucosamine 6-phosphate <=> alpha-D-Glucosamine 1-phosphate. Reaction R02060.
(3) alpha-D-Glucosamine 1-phosphate => N-Acetyl-alpha-D-glucosamine 1-phosphate. Reaction R05332.
(4) N-Acetyl-alpha-D-glucosamine 1-phosphate => UDP-N-acetyl-alpha-D-glucosamine. Reaction R00416.
(5) UDP-N-acetyl-alpha-D-glucosamine => UDP-N-acetyl-3-(1-carboxyvinyl)-D-glucosamine. Phosphoenolpyruvate + UDP-N-acetyl-alpha-D-glucosamine <=> UDP-N-acetyl-3-(1-carboxyvinyl)-D-glucosamine + Orthophosphate (R00660, EC 2.5.1.7). Catalysed by UDP-N-acetylglucosamine 1-carboxyvinyltransferase: BW723_13385.
(6) UDP-N-acetyl-3-(1-carboxyvinyl)-D-glucosamine => UDP-N-acetylmuramate. UDP-N-acetylmuramate + NAD+ <=> UDP-N-acetyl-3-(1-carboxyvinyl)-D-glucosamine + NADH + H+ (R03191, EC 1.3.1.98). Catalysed by UDP-N-acetylmuramate dehydrogenase: BW723_11315. Alternatively: UDP-N-acetylmuramate + NADP+ <=> UDP-N-acetyl-3-(1-carboxyvinyl)-D-glucosamine + NADPH + H+ (R03192, EC 1.3.1.98). Catalysed by UDP-N-acetylmuramate dehydrogenase: BW723_11315.

UDP-Glc biosynthesis, Glc => UDP-Glc (module M00549, partly present):
(1) alpha-D-Glucose => alpha-D-Glucose 6-phosphate. Polyphosphate + alpha-D-Glucose <=> Polyphosphate + alpha-D-Glucose 6-phosphate (R02189, EC 2.7.1.63). Catalysed by polyphosphate glucokinase: BW723_13040.
(2) alpha-D-Glucose 6-phosphate <=> D-Glucose 1-phosphate. D-Glucose 1-phosphate <=> alpha-D-Glucose 6-phosphate (R00959, EC 5.4.2.2). Catalysed by phosphoglucomutase: BW723_10990.
(3) D-Glucose 1-phosphate <=> UDP-glucose. Reaction R00289.

UDP-Xyl/L-Ara biosynthesis, UDP-Glc => UDP-Xyl => UDP-L-Ala (module M00997, partly present):
(1) UDP-glucose => UDP-glucuronate. UDP-glucose + H2O + 2 NAD+ <=> UDP-glucuronate + 2 NADH + 2 H+ (R00286, EC 1.1.1.22). Catalysed by UDPglucose 6-dehydrogenase: BW723_09675.
(2) UDP-glucuronate => UDP-D-xylose. UDP-glucuronate <=> UDP-D-xylose + CO2 (R01384, EC 4.1.1.35). Catalysed by UDP-glucuronate decarboxylase: BW723_09680.
(3) UDP-D-xylose <=> UDP-L-arabinose. Reaction R01473.

GDP-Man biosynthesis, Fru-6P => GDP-Man (module M01000, partly present):
(1) D-Fructose 6-phosphate <=> D-Mannose 6-phosphate. D-Mannose 6-phosphate <=> D-Fructose 6-phosphate (R00772, EC 5.3.1.8). Catalysed by mannose-6-phosphate isomerase: BW723_06070.
(2) D-Mannose 6-phosphate <=> D-Mannose 1-phosphate (R01818, EC 5.4.2.8). Catalysed by phosphomannomutase: BW723_16630.
(3) D-Mannose 1-phosphate <=> GDP-mannose. Reaction R00885.

Further reactions:
- 1,6-Anhydro-N-acetyl-beta-muramate => N-Acetylmuramic acid 6-phosphate. ATP + 1,6-Anhydro-N-acetyl-beta-muramate + H2O <=> ADP + N-Acetylmuramic acid 6-phosphate (R12755, EC 2.7.1.170). Catalysed by anhydro-N-acetylmuramic acid kinase: BW723_09595.
- UDP-glucose <=> UDP-alpha-D-galactose (R00291, EC 5.1.3.2). Catalysed by UDP-glucose 4-epimerase: BW723_01085.
- Chitobiose => N-Acetyl-D-glucosamine. Chitobiose + H2O <=> 2 N-Acetyl-D-glucosamine (R00022, EC 3.2.1.52). Catalysed by beta-N-acetylhexosaminidase: BW723_09940; hexosaminidase: BW723_17150.
- N-Acetylmuramic acid 6-phosphate <=> N-Acetyl-D-glucosamine 6-phosphate. (R)-Lactate + N-Acetyl-D-glucosamine 6-phosphate <=> N-Acetylmuramic acid 6-phosphate + H2O (R08555, EC 4.2.1.126). Catalysed by N-acetylmuramic acid 6-phosphate etherase: BW723_10710.
- alpha-D-Glucose 6-phosphate <=> beta-D-Fructose 6-phosphate (R02740, EC 5.3.1.9). Catalysed by glucose-6-phosphate isomerase: BW723_06470.
- alpha-D-Glucose 6-phosphate <=> D-Fructose 6-phosphate (R13199, EC 5.3.1.9). Catalysed by glucose-6-phosphate isomerase: BW723_06470.
- D-Glucose 1-phosphate <=> ADP-glucose. ATP + D-Glucose 1-phosphate <=> Diphosphate + ADP-glucose (R00948, EC 2.7.7.27). Catalysed by glucose-1-phosphate adenylyltransferase: BW723_09470.
- D-Glucose 1-phosphate => dTDP-glucose. dTTP + D-Glucose 1-phosphate <=> Diphosphate + dTDP-glucose (R02328, EC 2.7.7.24). Catalysed by glucose-1-phosphate thymidylyltransferase: BW723_02935, BW723_03035, BW723_17160.
- 1,4-beta-D-Xylan => D-Xylose. D-Xylose + 1,4-beta-D-Xylan <=> 1,4-beta-D-Xylan + H2O (R01433, EC 3.2.1.37). Catalysed by xylan 1,4-beta-xylosidase: BW723_03870, BW723_10290.
- Arabinan => L-Arabinose. Arabinan + H2O <=> Arabinan + L-Arabinose (R01762, EC 3.2.1.55). Catalysed by alpha-L-arabinofuranosidase: BW723_14210.
- D-Fructose => D-Fructose 6-phosphate. ATP + D-Fructose <=> ADP + D-Fructose 6-phosphate (R00760, EC 2.7.1.4). Catalysed by fructokinase: BW723_08525, BW723_08535, BW723_14665.

Modules complete in this genome:
- UDP-Gal biosynthesis, Gal => UDP-Gal (M00554)
